Organism: Homo sapiens
Evidence: text mining, prediction, high-throughput screens or automatic expansion of pathway diagrams; not curated as such by hand

Text-mined or predicted regulation:
Transcription factors without a cited paper, each regulates transcription of [this gene product]: CTCF, EGR1, FOXA1, GATA2, GATA3, RUNX1, STAT1, TFAP2C, ZNF263 [PAZAR, DoRothEA confidence D]; FOS [JASPAR, PAZAR, DoRothEA confidence C]; PAX8 [ReMap, DoRothEA confidence D]

Target: TMEM65
Identifier: Q6PI78
Protein name: Transmembrane protein 65